Glycine, serine, alanine, and threonine metabolism in Acinetobacter gyllenbergii NIPH 230
Subsystem of EMBL GEMs Acinetobacter gyllenbergii NIPH 230, a genome-scale metabolic model of Acinetobacter gyllenbergii NIPH 230. It holds 3 reactions and 2 genes.
The model file names no subsystems; reactions are grouped by the subsystem or pathway that their identifiers have in BiGG, VMH, KEGG or MetaCyc, so a group may be only a fragment of its pathway.

- L-Homoserine + NAD+ <=> L-Aspartate 4-semialdehyde + H+ + NADH in the cytosol. HSDx (EC 1.1.1.3), encoded by NG55_RS19800.
- L-Allo-threonine => Acetaldehyde + Glycine in the cytosol. L-allo-Threonine Aldolase (EC 4.1.2.5), encoded by WP_005313196.1.
- L-Threonine => Acetaldehyde + Glycine in the cytosol. Threonine aldolase (EC 4.1.2.5), encoded by WP_005313196.1.